# Protein modification > targeting peptide maturation > mitochondrion > IMP inner mitochondrial membrane signal peptidase heterodimer

Organism: Oryza alta
Source: MapMan bin assignment (PLAZA 5.0)

Protein modification > targeting peptide maturation > mitochondrion > IMP inner mitochondrial membrane signal peptidase heterodimer > component IMP1 (3):
GWHGAZTO012758, GWHGAZTO064783, GWHGAZTO075065

Protein modification > targeting peptide maturation > mitochondrion > IMP inner mitochondrial membrane signal peptidase heterodimer > component IMP2 (3):
- GWHGAZTO000495
- GWHGAZTO022130
- GWHGAZTO027975

Identifier: 18.11.2.1
Parent bin: Protein modification > targeting peptide maturation > mitochondrion
Child terms with annotated genes: Protein modification > targeting peptide maturation > mitochondrion > IMP inner mitochondrial membrane signal peptidase heterodimer > component IMP1 (3); Protein modification > targeting peptide maturation > mitochondrion > IMP inner mitochondrial membrane signal peptidase heterodimer > component IMP2 (3)
